Organism: Pseudobacteriovorax antillogorgiicola. Proteins placed by automatic annotation (unreviewed entries).

Member: glucose-6-phosphate isomerase (EC 5.3.1.9). Genes: pgi (SAMN06296036_11047, A0A1Y6BWG7)
  alpha-D-glucose 6-phosphate = beta-D-fructose 6-phosphate [RHEA:11816]
Member: triose-phosphate isomerase (EC 5.3.1.1). Genes: tpiA (SAMN06296036_101359, A0A1Y6B3X8)
  D-glyceraldehyde 3-phosphate = dihydroxyacetone phosphate [RHEA:18585]
Member: phosphoenolpyruvate carboxykinase (ATP) (EC 4.1.1.49). Genes: pckA (SAMN06296036_10582, A0A1Y6BIJ6), pckA (SAMN06296036_12478, A0A1Y6CKK9)
  oxaloacetate + ATP = phosphoenolpyruvate + ADP + CO2 [RHEA:18617]
Member: pyruvate carboxylase (EC 6.4.1.1). Genes: SAMN06296036_101223 (A0A1Y6B9T0)
  hydrogencarbonate + pyruvate + ATP = oxaloacetate + ADP + phosphate + H(+) [RHEA:20844]

Pathway: gluconeogenesis (carbohydrate biosynthesis) in Pseudobacteriovorax antillogorgiicola.
